# Photosynthesis > photorespiration > glycerate kinase

Organism: Ananas comosus
Source: MapMan bin assignment (PLAZA 5.0)

Genes assigned to this bin (1):
- Aco017142

Identifier: 1.3.7
Parent bin: Photosynthesis > photorespiration
